A KEGG organism pathway
Organism: Allobosea vestrisii (Prokaryotes > Bacteria > Alphaproteobacteria > Allobosea)
Genes are placed on KEGG's reference pathway by orthology. The organism may not use every step.

Reaction sequence 1 (genes listed for only part of it):
(1) L-Aspartate => Iminoaspartate. Reaction R00481 or R07410 or R07407. No gene is listed for this step.
(2) Iminoaspartate => Quinolinate. Reaction R04292. No gene is listed for this step.
(3) Quinolinate => Nicotinate D-ribonucleotide. Nicotinate D-ribonucleotide + Diphosphate + CO2 <=> Quinolinate + 5-Phospho-alpha-D-ribose 1-diphosphate (R03348, EC 2.4.2.19). Catalysed by nicotinate-nucleotide pyrophosphorylase (carboxylating): nadC (QO058_17400).
(4) Nicotinate D-ribonucleotide <=> Deamino-NAD+. ATP + Nicotinate D-ribonucleotide <=> Diphosphate + Deamino-NAD+ (R03005, EC 2.7.7.18). Catalysed by nicotinate-nucleotide adenylyltransferase: QO058_13415.
(5) Deamino-NAD+ => NAD+. ATP + Deamino-NAD+ + Ammonia <=> AMP + Diphosphate + NAD+ (R00189, EC 6.3.1.5). Catalysed by NAD+ synthase: QO058_26155.

Further reactions:
Nicotinate => 6-Hydroxynicotinate. Nicotinate + H2O + 2 Ferricytochrome <=> 6-Hydroxynicotinate + 2 Ferrocytochrome + 2 H+ (R09473, EC 1.17.2.1). Catalysed by nicotinate dehydrogenase subunit A: QO058_17430; nicotinate dehydrogenase subunit B: QO058_17425.
Succinate semialdehyde => Succinate. Succinate semialdehyde + NAD+ + H2O <=> Succinate + NADH + H+ (R00713, EC 1.2.1.16). Catalysed by succinate-semialdehyde dehydrogenase / glutarate-semialdehyde dehydrogenase: QO058_11760, QO058_12480, QO058_26065.
Succinate semialdehyde => Succinate. Succinate semialdehyde + NADP+ + H2O <=> Succinate + NADPH + H+ (R00714, EC 1.2.1.16, 1.2.1.79). Catalysed by succinate-semialdehyde dehydrogenase / glutarate-semialdehyde dehydrogenase: QO058_11760, QO058_12480, QO058_26065.
6-Hydroxynicotinate => 6-Oxo-1,4,5,6-tetrahydronicotinate. 6-Hydroxynicotinate + Reduced ferredoxin <=> 6-Oxo-1,4,5,6-tetrahydronicotinate + Oxidized ferredoxin (R03164, EC 1.3.7.1). Catalysed by 6-hydroxynicotinate reductase: QO058_17405.
6-Oxo-1,4,5,6-tetrahydronicotinate => 2-Formylglutarate. 6-Oxo-1,4,5,6-tetrahydronicotinate + 2 H2O <=> 2-Formylglutarate + Ammonia (R07984, EC 3.5.2.18). Catalysed by enamidase: QO058_17435.
(2R,3S)-2,3-Dimethylmalate <=> Propanoate + Pyruvate (R01355, EC 4.1.3.32). Catalysed by 2,3-dimethylmalate lyase: QO058_03755.
Nicotinate D-ribonucleotide <=> Nicotinate. Nicotinate D-ribonucleotide + Diphosphate + ADP + Orthophosphate <=> Nicotinate + 5-Phospho-alpha-D-ribose 1-diphosphate + ATP + H2O + H+ (R01724, EC 6.3.4.21). Catalysed by nicotinate phosphoribosyltransferase: pncB (QO058_08840).
Nicotinate D-ribonucleotide => Nicotinate D-ribonucleoside. Nicotinate D-ribonucleotide + H2O <=> Nicotinate D-ribonucleoside + Orthophosphate (R03346, EC 3.1.3.5). Catalysed by 5'/3'-nucleotidase: QO058_19015, surE (QO058_27480); 5'-nucleotidase / UDP-sugar diphosphatase: QO058_15360.
Nicotinate D-ribonucleoside <=> Nicotinate. Nicotinate D-ribonucleoside + Orthophosphate <=> Nicotinate + alpha-D-Ribose 1-phosphate + H+ (R02295, EC 2.4.2.1). Catalysed by purine-nucleoside phosphorylase: QO058_16700.
Deamino-NAD+ => Nicotinate D-ribonucleotide. Deamino-NAD+ + H2O <=> AMP + Nicotinate D-ribonucleotide (R03004, EC 3.6.1.22, 3.6.1.9). Catalysed by NAD+ diphosphatase: nudC (QO058_21835); nucleoside triphosphate diphosphatase: mazG (QO058_01650).
Nicotinamide => Nicotinate. Nicotinamide + H2O <=> Nicotinate + Ammonia (R01268, EC 3.5.1.19). Catalysed by nicotinamidase/pyrazinamidase: pncA (QO058_02010).
NAD+ => Nicotinamide D-ribonucleotide. NAD+ + H2O <=> AMP + Nicotinamide D-ribonucleotide (R00103, EC 3.6.1.22, 3.6.1.9). Catalysed by NAD+ diphosphatase: nudC; nucleoside triphosphate diphosphatase: mazG.
Nicotinamide D-ribonucleotide <=> NAD+. ATP + Nicotinamide D-ribonucleotide <=> Diphosphate + NAD+ (R00137, EC 2.7.7.18). Catalysed by nicotinate-nucleotide adenylyltransferase: QO058_13415.
NAD+ => Nicotinamide. NAD+ + Histone N6-acetyl-L-lysine + H2O <=> Nicotinamide + Histone-L-lysine + O-Acetyl-ADP-ribose + H+ (R10633, EC 2.3.1.286). Catalysed by NAD-dependent protein deacetylase/lipoamidase: QO058_02925.
NAD+ => Nicotinamide. NAD+ + Protein N6-acetyl-L-lysine + H2O <=> Nicotinamide + Protein lysine + O-Acetyl-ADP-ribose + H+ (R10634, EC 2.3.1.286). Catalysed by NAD-dependent protein deacetylase/lipoamidase: QO058_02925.
NAD+ <=> NADP+. NADPH + NAD+ + H+ <=> NADP+ + NADH + H+ (R13176, EC 7.1.1.1). Catalysed by proton-translocating NAD(P)+ transhydrogenase subunit alpha: QO058_07635, QO058_07640; proton-translocating NAD(P)+ transhydrogenase subunit beta: QO058_07630.
Nicotinamide D-ribonucleotide => Nicotinate D-ribonucleotide. Nicotinamide D-ribonucleotide + H2O <=> Nicotinate D-ribonucleotide + Ammonia (R02322, EC 3.5.1.42). Catalysed by nicotinamide-nucleotide amidase: QO058_00970.
Nicotinamide D-ribonucleotide => Nicotinamide-beta-riboside. Nicotinamide D-ribonucleotide + H2O <=> Nicotinamide-beta-riboside + Orthophosphate (R02323, EC 3.1.3.5). Catalysed by 5'/3'-nucleotidase: QO058_19015, surE; 5'-nucleotidase / UDP-sugar diphosphatase: QO058_15360.
Nicotinamide-beta-riboside <=> Nicotinamide. Nicotinamide-beta-riboside + Orthophosphate <=> Nicotinamide + alpha-D-Ribose 1-phosphate (R02294, EC 2.4.2.1). Catalysed by purine-nucleoside phosphorylase: QO058_16700.

The pathway described above: Nicotinate and nicotinamide metabolism - Allobosea vestrisii
KEGG pathway bves00760
Class: Metabolism > Metabolism of cofactors and vitamins
